# Cell cycle organisation > mitosis and meiosis > meiotic recombination > meiotic crossover > class II interference-insensitive crossover pathway > Holliday junction resolvase (SEND1)

Organism: Avicennia marina
Source: MapMan bin assignment (PLAZA 5.0)

Genes assigned to this bin (1):
- MSTRG.27120

Identifier: 13.3.5.5.2.4
Parent bin: Cell cycle organisation > mitosis and meiosis > meiotic recombination > meiotic crossover > class II interference-insensitive crossover pathway
